Citrate cycle (TCA cycle) - Polaribacter litorisediminis
KEGG pathway plit00020
Organism: Polaribacter litorisediminis (Prokaryotes > Bacteria > Bacteroidota > Polaribacter)
Projected from a reference pathway through KEGG orthologs, so not all of it need apply to this organism.
Class: Metabolism > Carbohydrate metabolism

The citrate cycle (TCA cycle, Krebs cycle) is an important aerobic pathway for the final steps of the oxidation of carbohydrates and fatty acids. The cycle starts with acetyl-CoA, the activated form of acetate, derived from glycolysis and pyruvate oxidation for carbohydrates and from beta oxidation of fatty acids. The two-carbon acetyl group in acetyl-CoA is transferred to the four-carbon compound of oxaloacetate to form the six-carbon compound of citrate. In a series of reactions two carbons in citrate are oxidized to CO2 and the reaction pathway supplies NADH for use in the oxidative phosphorylation and other metabolic processes. The pathway also supplies important precursor metabolites including 2-oxoglutarate. At the end of the cycle the remaining four-carbon part is transformed back to oxaloacetate. According to the genome sequence data, many organisms seem to lack genes for the full cycle, but contain genes for specific segments.

Citrate cycle (TCA cycle, Krebs cycle) (module M00009, complete in this genome):
1. Acetyl-CoA + Oxaloacetate <=> Citrate. Citrate + CoA <=> Acetyl-CoA + H2O + Oxaloacetate (R00351, EC 2.3.3.1). Catalysed by citrate synthase: K8354_01420.
2. Citrate <=> Isocitrate. Citrate <=> cis-Aconitate + H2O (R01325, EC 4.2.1.3). Catalysed by aconitate hydratase: K8354_06525. Then: Isocitrate <=> cis-Aconitate + H2O (R01900, EC 4.2.1.3). Catalysed by aconitate hydratase: K8354_06525. Alternatively: Citrate <=> Isocitrate (R01324, EC 4.2.1.3). Catalysed by aconitate hydratase: K8354_06525.
3. Isocitrate => 2-Oxoglutarate. Isocitrate + NADP+ <=> Oxalosuccinate + NADPH + H+ (R01899, EC 1.1.1.42). Catalysed by isocitrate dehydrogenase: K8354_03165, K8354_07515. Then: Oxalosuccinate <=> 2-Oxoglutarate + CO2 (R00268, EC 1.1.1.42). Catalysed by isocitrate dehydrogenase: K8354_03165, K8354_07515. Alternatively: Isocitrate + NADP+ <=> 2-Oxoglutarate + CO2 + NADPH + H+ (R00267, EC 1.1.1.42). Catalysed by isocitrate dehydrogenase: K8354_03165, K8354_07515.
4. 2-Oxoglutarate + Enzyme N6-(lipoyl)lysine => [Dihydrolipoyllysine-residue succinyltransferase] S-succinyldihydrolipoyllysine. 2-Oxoglutarate + Thiamin diphosphate <=> 3-Carboxy-1-hydroxypropyl-ThPP + CO2 (R00621, EC 1.2.4.2). Catalysed by 2-oxoglutarate dehydrogenase E1 component: K8354_15205. Then: 3-Carboxy-1-hydroxypropyl-ThPP + Enzyme N6-(lipoyl)lysine <=> [Dihydrolipoyllysine-residue succinyltransferase] S-succinyldihydrolipoyllysine + Thiamin diphosphate (R03316, EC 1.2.4.2). Catalysed by 2-oxoglutarate dehydrogenase E1 component: K8354_15205. Alternatively: 2-Oxoglutarate + Enzyme N6-(lipoyl)lysine <=> [Dihydrolipoyllysine-residue succinyltransferase] S-succinyldihydrolipoyllysine + CO2 (R01700, EC 1.2.4.2). Catalysed by 2-oxoglutarate dehydrogenase E1 component: K8354_15205.
5. [Dihydrolipoyllysine-residue succinyltransferase] S-succinyldihydrolipoyllysine <=> Succinyl-CoA + Enzyme N6-(dihydrolipoyl)lysine. Succinyl-CoA + Enzyme N6-(dihydrolipoyl)lysine <=> CoA + [Dihydrolipoyllysine-residue succinyltransferase] S-succinyldihydrolipoyllysine (R02570, EC 2.3.1.61). Catalysed by 2-oxoglutarate dehydrogenase E2 component (dihydrolipoamide succinyltransferase): K8354_02135, odhB (K8354_15210).
6. Enzyme N6-(dihydrolipoyl)lysine <=> Enzyme N6-(lipoyl)lysine. Enzyme N6-(dihydrolipoyl)lysine + NAD+ <=> Enzyme N6-(lipoyl)lysine + NADH + H+ (R07618, EC 1.8.1.4). Catalysed by dihydrolipoyl dehydrogenase: lpdA (K8354_10355), lpdA (K8354_13760).
7. Succinyl-CoA <=> Succinate. ATP + Succinate + CoA <=> ADP + Orthophosphate + Succinyl-CoA (R00405, EC 6.2.1.5). Catalysed by succinyl-CoA synthetase alpha subunit: sucD (K8354_07340); succinyl-CoA synthetase beta subunit: sucC (K8354_07280).
8. Succinate <=> Fumarate. Quinone + Succinate <=> Hydroquinone + Fumarate (R02164, EC 1.3.5.1). Catalysed by succinate dehydrogenase flavoprotein subunit: K8354_14770, K8354_16570; succinate dehydrogenase iron-sulfur subunit: K8354_14775, K8354_16575; succinate dehydrogenase cytochrome b subunit: K8354_14765, K8354_16565.
9. Fumarate <=> (S)-Malate. (S)-Malate <=> Fumarate + H2O (R01082, EC 4.2.1.2). Catalysed by fumarate hydratase, class II: fumC (K8354_08900).
10. (S)-Malate <=> Oxaloacetate. (S)-Malate + NAD+ <=> Oxaloacetate + NADH + H+ (R00342, EC 1.1.1.37). Catalysed by malate dehydrogenase: mdh (K8354_12070).

Pyruvate oxidation, pyruvate => acetyl-CoA (module M00307, complete in this genome):
1. Pyruvate + Thiamin diphosphate => 2-(alpha-Hydroxyethyl)thiamine diphosphate. Pyruvate + Thiamin diphosphate <=> 2-(alpha-Hydroxyethyl)thiamine diphosphate + CO2 (R00014, EC 1.2.4.1). Catalysed by pyruvate dehydrogenase E1 component subunit alpha: pdhA (K8354_07760); pyruvate dehydrogenase E1 component subunit beta: K8354_12370.
2. 2-(alpha-Hydroxyethyl)thiamine diphosphate + Enzyme N6-(lipoyl)lysine <=> [Dihydrolipoyllysine-residue acetyltransferase] S-acetyldihydrolipoyllysine + Thiamin diphosphate (R03270, EC 1.2.4.1). Catalysed by pyruvate dehydrogenase E1 component subunit alpha: pdhA; pyruvate dehydrogenase E1 component subunit beta: K8354_12370.
3. [Dihydrolipoyllysine-residue acetyltransferase] S-acetyldihydrolipoyllysine <=> Acetyl-CoA + Enzyme N6-(dihydrolipoyl)lysine. Acetyl-CoA + Enzyme N6-(dihydrolipoyl)lysine <=> CoA + [Dihydrolipoyllysine-residue acetyltransferase] S-acetyldihydrolipoyllysine (R02569, EC 2.3.1.12). Catalysed by pyruvate dehydrogenase E2 component (dihydrolipoyllysine-residue acetyltransferase): K8354_07765.
  Alternative to steps 1-3: Pyruvate => Acetyl-CoA. Pyruvate + CoA + NAD+ <=> Acetyl-CoA + CO2 + NADH + H+ (R00209, EC 1.2.1.104). Catalysed by pyruvate dehydrogenase E1 component subunit alpha: pdhA; pyruvate dehydrogenase E1 component subunit beta: K8354_12370; dihydrolipoyl dehydrogenase: lpdA; pyruvate dehydrogenase E2 component (dihydrolipoyllysine-residue acetyltransferase): K8354_07765.
4. Enzyme N6-(dihydrolipoyl)lysine <=> Enzyme N6-(lipoyl)lysine. Reaction R07618 (lpdA), as in step 6 of module M00009.

Further reactions:
  Oxaloacetate => Phosphoenolpyruvate. ATP + Oxaloacetate <=> ADP + Phosphoenolpyruvate + CO2 (R00341, EC 4.1.1.49). Catalysed by phosphoenolpyruvate carboxykinase (ATP): pckA (K8354_05520), pckA (K8354_12425).
  Pyruvate => Oxaloacetate. ATP + Pyruvate + HCO3- <=> ADP + Orthophosphate + Oxaloacetate (R00344, EC 6.4.1.1). Catalysed by pyruvate carboxylase subunit A: accC (K8354_04045).

Compounds on the reference map, across all species:
Pyruvate; Acetyl-CoA; 2-Oxoglutarate; Oxaloacetate; Succinate; Thiamin diphosphate; Phosphoenolpyruvate; Succinyl-CoA; Fumarate; (S)-Malate; Citrate; Isocitrate; cis-Aconitate; 2-(alpha-Hydroxyethyl)thiamine diphosphate; Oxalosuccinate; 3-Carboxy-1-hydroxypropyl-ThPP; Enzyme N6-(lipoyl)lysine; Enzyme N6-(dihydrolipoyl)lysine; [Dihydrolipoyllysine-residue succinyltransferase] S-succinyldihydrolipoyllysine; [Dihydrolipoyllysine-residue acetyltransferase] S-acetyldihydrolipoyllysine

Modules complete in this genome:
  Citrate cycle, first carbon oxidation, oxaloacetate => 2-oxoglutarate (M00010)
  Citrate cycle, second carbon oxidation, 2-oxoglutarate => oxaloacetate (M00011)
  Gluconeogenesis, oxaloacetate => fructose-6P (M00003)
  Citrate cycle (TCA cycle, Krebs cycle) (M00009)
  Pyruvate oxidation, pyruvate => acetyl-CoA (M00307)

Related pathways:
  Glycolysis / Gluconeogenesis; Ascorbate and aldarate metabolism; Fatty acid biosynthesis; Fatty acid degradation; Oxidative phosphorylation; Arginine biosynthesis; Alanine, aspartate and glutamate metabolism; Valine, leucine and isoleucine degradation; Tyrosine metabolism; D-Amino acid metabolism; Glyoxylate and dicarboxylate metabolism
